Selenocompound metabolism - Mycoplasma haemocanis
KEGG pathway mhe00450
Organism: Mycoplasma haemocanis (Prokaryotes > Bacteria > Mycoplasmatota > Mycoplasma)
Derived from the reference map by orthology, which does not show that the pathway is active here.
Only part of this genome's gene assignments is listed here.
Class: Metabolism > Metabolism of other amino acids

Reactions
- L-Selenocysteine => L-Alanine + Hydrogen selenide. L-Selenocysteine + Reduced acceptor <=> Hydrogen selenide + L-Alanine + Acceptor (R03599, EC 4.4.1.16). Catalysed by cysteine desulfurase / selenocysteine lyase: nifS (MHC_01000).
- L-Selenomethionine => Selenomethionyl-tRNA(Met). ATP + L-Selenomethionine + tRNA(Met) <=> AMP + Diphosphate + Selenomethionyl-tRNA(Met) (R04773, EC 6.1.1.10). Catalysed by methionyl-tRNA synthetase: metG (MHC_00150).
- Selenite => Hydrogen selenide. Hydrogen selenide + 3 NADP+ + 3 H2O <=> Selenite + 3 NADPH + 5 H+ (R03596, EC 1.8.1.9). Catalysed by thioredoxin reductase (NADPH): trxB (MHC_00255).
- Methylselenic acid => Methaneselenol. 2 NADPH + 2 H+ + Methylselenic acid <=> 2 NADP+ + 2 H2O + Methaneselenol (R09372, EC 1.8.1.9). Catalysed by thioredoxin reductase (NADPH): trxB.
